Purine nucleoside salvage in Flavobacterium rakeshii

Class: Purine metabolism. Proteins placed by automatic annotation (unreviewed entries).

Other members. Genes: GN157_07505 (A0A6N8HC73)
